Organism: Neomonachus schauinslandi. Proteins placed by automatic annotation (unreviewed entries).

Sub-pathway: hypotaurine from L-cysteine
Step 1 of 2: cysteine dioxygenase (EC 1.13.11.20). Genes: CDO1 (A0A2Y9I1T5)
  L-cysteine + O2 = 3-sulfino-L-alanine + H(+) [RHEA:20441]

Pathway: taurine biosynthesis (organosulfur biosynthesis) in Neomonachus schauinslandi.
